Organism: Lotus japonicus
Source: MapMan bin assignment (MapMan store resource 543)

Genes assigned to this bin (3):
- lotjagi1g1v0358100
- lotjagi4g1v0257000
- lotjagi5g1v0031100

MapMan bin: Amino acid metabolism > aspartate group amino acid biosynthesis > asparagine > L-asparaginase
Identifier: 4.2.1.2
Parent bin: Amino acid metabolism > aspartate group amino acid biosynthesis > asparagine
